Alginate biosynthesis in Cryobacterium adonitolivorans

Class: Glycan biosynthesis. Proteins placed by automatic annotation (unreviewed entries).

Other members. Genes: E3O42_16835 (A0A4R8W187)
